Glycerophospholipid metabolism in Corticimicrobacter populi

Class: Membrane lipid metabolism. Proteins placed by automatic annotation (unreviewed entries).

Member: glycerol-3-phosphate dehydrogenase [NAD(P)(+)] (EC 1.1.1.94); glycerol-3-phosphate dehydrogenase (NAD(+)) (EC 1.1.1.8). Genes: gpsA (DD235_05795, A0A2V1K3C8)
  sn-glycerol 3-phosphate + NAD(+) = dihydroxyacetone phosphate + NADH + H(+) [RHEA:11092]
  sn-glycerol 3-phosphate + NADP(+) = dihydroxyacetone phosphate + NADPH + H(+) [RHEA:11096]
